One subsystem of AGORA2 Ruminococcus callidus ATCC 2776001, a genome-scale metabolic model of Ruminococcus callidus ATCC 2776001, version 2.01: 8 reactions and 7 genes.

reaction | equation | compartment | EC | gene rule | PMID
anthranilate synthase | chorismate + L-glutamine → anthranilate + L-glutamate + H+ + Pyruvate | cytosol | 4.1.3.27 | unknown gene and g.215865.CDS.1695 | -
anthranilate phosphoribosyltransferase | anthranilate + 5-Phospho-alpha-D-ribose 1-diphosphate → Diphosphate + N-(5-Phospho-D-ribosyl)anthranilate | cytosol | 2.4.2.18 | g.215865.CDS.1668 | -
phosphoribosylanthranilate isomerase | N-(5-Phospho-D-ribosyl)anthranilate ⇌ 1-(2-Carboxyphenylamino)-1-deoxy-D-ribulose 5-phosphate | cytosol | 5.3.1.24 | g.215865.CDS.1930 | -
indole-3-glycerol-phosphate synthase | 1-(2-Carboxyphenylamino)-1-deoxy-D-ribulose 5-phosphate + H+ → C-(3-Indolyl)-glycerol 3-phosphate + CO2 + H2O | cytosol | 4.1.1.48 | g.215865.CDS.1286 | -
tryptophan synthase (indoleglycerol phosphate) | C-(3-Indolyl)-glycerol 3-phosphate + L-serine → Glyceraldehyde 3-phosphate + H2O + L-tryptophan | cytosol | 4.2.1.20 | (g.215865.CDS.1554 and g.215865.CDS.1156) or g.215865.CDS.2292 | -
tryptophan synthase (indoleglycerol phosphate) | C-(3-Indolyl)-glycerol 3-phosphate → Glyceraldehyde 3-phosphate + Indole | cytosol | 4.1.2.8, 4.2.1.20 | (g.215865.CDS.1156 and g.215865.CDS.1554) or g.215865.CDS.2292 | -
tryptophan synthase (indole) | Indole + L-serine → H2O + L-tryptophan | cytosol | 4.2.1.122, 4.2.1.20 | (g.215865.CDS.1156 and g.215865.CDS.1554) or g.215865.CDS.2292 | -
anthranilate synthase 2 | chorismate + Ammonium → anthranilate + H2O + H+ + Pyruvate | cytosol | 4.1.3.27 | g.215865.CDS.1695 and unknown gene | -

Genes: g.215865.CDS.1668, g.215865.CDS.1695, g.215865.CDS.1286, g.215865.CDS.1930, g.215865.CDS.1554, g.215865.CDS.1156, g.215865.CDS.2292

Subsystem: Tryptophan metabolism